Spermidine biosynthesis in Antarctobacter albus

Class: Amine and polyamine biosynthesis. Proteins placed by automatic annotation (unreviewed entries).

Sub-pathway: spermidine from putrescine
Step 1 of 1: spermidine synthase (EC 2.5.1.16). Genes: speE (OA50_01450, A0A0B3SUU0)
  S-adenosyl 3-(methylsulfanyl)propylamine + putrescine = S-methyl-5'-thioadenosine + spermidine + H(+) [RHEA:12721]
